A KEGG organism pathway
Organism: Methylobacterium organophilum (Prokaryotes > Bacteria > Alphaproteobacteria > Methylobacterium)
Projected from a reference pathway through KEGG orthologs, so not all of it need apply to this organism.

[Reaction sequence 1 (genes listed for only part of it)]
1. Geranylgeranyl diphosphate => Prephytoene diphosphate. 2 Geranylgeranyl diphosphate <=> Diphosphate + Prephytoene diphosphate (R02065, EC 2.5.1.32). Catalysed by 15-cis-phytoene synthase: MMB17_13940, MMB17_21840.
2. Prephytoene diphosphate => 15-cis-Phytoene. Prephytoene diphosphate <=> Diphosphate + 15-cis-Phytoene (R04218, EC 2.5.1.32). Catalysed by 15-cis-phytoene synthase: MMB17_13940, MMB17_21840.
3. 15-cis-Phytoene => 15,9'-dicis-Phytofluene. Reaction R09653. No gene is listed for this step.
4. 15,9'-dicis-Phytofluene => 9,15,9'-tricis-zeta-Carotene. Reaction R09654. No gene is listed for this step.
5. 9,15,9'-tricis-zeta-Carotene => 9,9'-dicis-zeta-Carotene. Reaction R09655. No gene is listed for this step.
6. 9,9'-dicis-zeta-Carotene => 7,9,9'-tricis-Neurosporene. Reaction R09656. No gene is listed for this step.
7. 7,9,9'-tricis-Neurosporene => 7,9,7',9'-tetracis-Lycopene. Reaction R09658. No gene is listed for this step.
8. 7,9,7',9'-tetracis-Lycopene => Lycopene. Reaction R07512. No gene is listed for this step.
9. From the product of step 2: 15-cis-Phytoene => all-trans-Phytofluene. 15-cis-Phytoene + Acceptor <=> all-trans-Phytofluene + Reduced acceptor (R09692, EC 1.3.99.28, 1.3.99.29, 1.3.99.31). Catalysed by phytoene desaturase: MMB17_13935, crtI (MMB17_18235).
10. all-trans-Phytofluene => all-trans-zeta-Carotene. all-trans-Phytofluene + Acceptor <=> all-trans-zeta-Carotene + Reduced acceptor (R04787, EC 1.3.99.28, 1.3.99.29, 1.3.99.31). Catalysed by phytoene desaturase: MMB17_13935, crtI.
11. all-trans-zeta-Carotene => all-trans-Neurosporene. all-trans-zeta-Carotene + Reduced acceptor + Oxygen <=> all-trans-Neurosporene + 2 H2O + Acceptor (R04798, EC 1.3.99.26, 1.3.99.28, 1.3.99.31). Catalysed by phytoene desaturase: MMB17_13935, crtI.
12. all-trans-Neurosporene => Lycopene. all-trans-Neurosporene + Reduced acceptor + Oxygen <=> Lycopene + Acceptor + 2 H2O (R04800, EC 1.3.99.26, 1.3.99.31). Catalysed by phytoene desaturase: MMB17_13935, crtI.

[Reaction sequence 2]
1. Lycopene => 1-Hydroxy-1,2-dihydrolycopene. Lycopene + H2O <=> 1-Hydroxy-1,2-dihydrolycopene (R07519, EC 4.2.1.131). Catalysed by carotenoid 1,2-hydratase: MMB17_23910.
2. 1-Hydroxy-1,2-dihydrolycopene => 3,4-Dehydrorhodopin. 1-Hydroxy-1,2-dihydrolycopene + Acceptor <=> 3,4-Dehydrorhodopin + Reduced acceptor (R07520, EC 1.3.99.27). Catalysed by 1-hydroxycarotenoid 3,4-desaturase: crtI (MMB17_23905).
3. 3,4-Dehydrorhodopin => Anhydrorhodovibrin. 3,4-Dehydrorhodopin + S-Adenosyl-L-methionine <=> Anhydrorhodovibrin + S-Adenosyl-L-homocysteine (R07521, EC 2.1.1.210). Catalysed by demethylspheroidene O-methyltransferase: MMB17_23895.
4. Anhydrorhodovibrin => Rhodovibrin. Anhydrorhodovibrin + H2O <=> Rhodovibrin (R07522, EC 4.2.1.131). Catalysed by carotenoid 1,2-hydratase: MMB17_23910.
5. Rhodovibrin <=> Hydroxyspirilloxanthin (R07523, EC 1.3.99.27). Catalysed by 1-hydroxycarotenoid 3,4-desaturase: crtI.
6. Hydroxyspirilloxanthin => Spirilloxanthin. Hydroxyspirilloxanthin + S-Adenosyl-L-methionine <=> Spirilloxanthin + S-Adenosyl-L-homocysteine (R07524, EC 2.1.1.210). Catalysed by demethylspheroidene O-methyltransferase: MMB17_23895.

[Further reactions]
* 4,4'-Diaponeurosporen-4-al => 4,4'-Diaponeurosporenic acid. 4,4'-Diaponeurosporen-4-al + Reduced acceptor + Oxygen <=> 4,4'-Diaponeurosporenic acid + Acceptor + H2O (R09728, EC 1.2.99.-). Catalysed by diapolycopene oxygenase: crtI (MMB17_18215).
* gamma-Carotene => 1'-Hydroxy-gamma-carotene. gamma-Carotene + H2O <=> 1'-Hydroxy-gamma-carotene (R07516, EC 4.2.1.131). Catalysed by carotenoid 1,2-hydratase: MMB17_23910.
* 1'-Hydroxy-1',2'-dihydro-beta,psi-caroten-4'-one => Thiothece-474. 1'-Hydroxy-1',2'-dihydro-beta,psi-caroten-4'-one + S-Adenosyl-L-methionine <=> Thiothece-474 + S-Adenosyl-L-homocysteine (R12753, EC 2.1.1.210). Catalysed by demethylspheroidene O-methyltransferase: MMB17_23895.
* Prephytoene diphosphate => 15-cis-Phytoene. Prephytoene diphosphate <=> all-trans-Phytoene + Diphosphate (R07270, EC 2.5.1.32). Catalysed by 15-cis-phytoene synthase: MMB17_13940, MMB17_21840.
* all-trans-Neurosporene => Chloroxanthin. all-trans-Neurosporene + H2O <=> Chloroxanthin (R07532, EC 4.2.1.131). Catalysed by carotenoid 1,2-hydratase: MMB17_23910.
* Chloroxanthin => 3,4-Dihydrospheroidene. Chloroxanthin + S-Adenosyl-L-methionine <=> 3,4-Dihydrospheroidene + S-Adenosyl-L-homocysteine (R07533, EC 2.1.1.210). Catalysed by demethylspheroidene O-methyltransferase: MMB17_23895.
* Chloroxanthin <=> Demethylspheroidene (R07534, EC 1.3.99.27). Catalysed by 1-hydroxycarotenoid 3,4-desaturase: crtI.
* Demethylspheroidene => Spheroidene. Demethylspheroidene + S-Adenosyl-L-methionine <=> Spheroidene + S-Adenosyl-L-homocysteine (R07535, EC 2.1.1.210). Catalysed by demethylspheroidene O-methyltransferase: MMB17_23895.
* Spheroidene => Hydroxyspheroidene. Spheroidene + H2O <=> Hydroxyspheroidene (R07536, EC 4.2.1.131). Catalysed by carotenoid 1,2-hydratase: MMB17_23910.
* Spheroidenone => Hydroxyspheroidenone. Spheroidenone + H2O <=> Hydroxyspheroidenone (R07539, EC 4.2.1.131). Catalysed by carotenoid 1,2-hydratase: MMB17_23910.
* 1-Hydroxy-1,2-dihydrolycopene => 3,4-Dihydroanhydrorhodovibrin. 1-Hydroxy-1,2-dihydrolycopene + S-Adenosyl-L-methionine <=> 3,4-Dihydroanhydrorhodovibrin + S-Adenosyl-L-homocysteine (R07527, EC 2.1.1.210). Catalysed by demethylspheroidene O-methyltransferase: MMB17_23895.
* 3,4-Dihydroanhydrorhodovibrin => 3',4'-Dihydrorhodovibrin. 3,4-Dihydroanhydrorhodovibrin + H2O <=> 3',4'-Dihydrorhodovibrin (R07528, EC 4.2.1.131). Catalysed by carotenoid 1,2-hydratase: MMB17_23910.
* 3',4'-Dihydrorhodovibrin => 3,4,3',4'-Tetrahydrospirilloxanthin. 3',4'-Dihydrorhodovibrin + S-Adenosyl-L-methionine <=> 3,4,3',4'-Tetrahydrospirilloxanthin + S-Adenosyl-L-homocysteine (R07529, EC 2.1.1.210). Catalysed by demethylspheroidene O-methyltransferase: MMB17_23895.
* 4,4'-Diaponeurosporene => 4,4'-Diaponeurosporenic acid. 4,4'-Diaponeurosporene + 3 Reduced acceptor + 3 Oxygen <=> 4,4'-Diaponeurosporenic acid + 3 Acceptor + 4 H2O (R07654). Catalysed by diapolycopene oxygenase: crtI.
* 4,4'-Diapolycopene => 4,4'-Diapolycopenedial. 4,4'-Diapolycopene + 4 Reduced acceptor + 4 Oxygen <=> 4,4'-Diapolycopenedial + 4 Acceptor + 6 H2O (R09671, EC 1.14.99.44). Catalysed by diapolycopene oxygenase: crtI.
* Chlorobactene => Hydroxychlorobactene. Chlorobactene + H2O <=> Hydroxychlorobactene (R07543, EC 4.2.1.131). Catalysed by carotenoid 1,2-hydratase: MMB17_23910.
* 1'-Hydroxy-gamma-carotene <=> 1'-Hydroxytorulene (R07517, EC 1.14.99.-). Catalysed by 1-hydroxycarotenoid 3,4-desaturase: crtI.

The pathway described above: Carotenoid biosynthesis - Methylobacterium organophilum
KEGG pathway mog00906
Class: Metabolism > Metabolism of terpenoids and polyketides

[Modules complete in this genome]
* Lycopene biosynthesis, geranylgeranyl-PP => lycopene (M00097)
* Spirilloxanthin biosynthesis, bacteria, lycopene => spirilloxanthin (M01039)
